# Bacterial chemotaxis - Phaeobacter porticola
KEGG pathway php02030
Organism: Phaeobacter porticola (Prokaryotes > Bacteria > Alphaproteobacteria > Phaeobacter)
Genes are placed on KEGG's reference pathway by orthology. The organism may not use every step.
Class: Cellular Processes > Cell motility

Chemotaxis is the process by which cells sense chemical gradients in their environment and then move towards more favorable conditions. In chemotaxis, events at the receptors control autophosphorylation of the CheA histidine kinase, and the phosphohistidine is the substrate for the response regulator CheY, which catalyzes the transfer of the phosphoryl group to a conserved aspartate. The resulting CheY-P can interact with the switch mechanism in the motor. This interaction causes a change in behavior, such as in direction or speed of rotation of flagella.

Interactions and regulation (reference wiring, genes placed by orthology):
  cheA activates PhaeoP97_03735 [cheY]/PhaeoP97_03739 [cheY] and PhaeoP97_03742 [cheB]/PhaeoP97_01666 [cheBR] by phosphorylation.
  PhaeoP97_03742 [cheB]/PhaeoP97_01666 [cheBR] activates and inhibits mcpA2 group (mcpA2, mcpA1, PhaeoP97_00868 [mcp], PhaeoP97_01865 [mcp], PhaeoP97_02366 [mcp], PhaeoP97_02421 [mcp], PhaeoP97_03588 [mcp], PhaeoP97_03741 [mcp]) by demethylation.
  mcpA2 group activates the complex of cheW + cheA.
  PhaeoP97_03735 [cheY]/PhaeoP97_03739 [cheY] acts indirectly on the complex of fliN + PhaeoP97_01269 [fliM] + PhaeoP97_01917 [fliG].
  The complex of fliN + PhaeoP97_01269 [fliM] + PhaeoP97_01917 [fliG] acts indirectly on the complex of motA + PhaeoP97_03391 [motB].
  cheD2 activates mcpA2 group.
  PhaeoP97_03736 [cheR]/PhaeoP97_01666 [cheBR] activates and inhibits mcpA2 group by methylation.
  fliN inhibits PhaeoP97_03735 [cheY]/PhaeoP97_03739 [cheY] by dephosphorylation.
  D-Ribose activates PhaeoP97_02565 [rbsB].

Genes:
  PhaeoP97_00868: methyl-accepting chemotaxis sensory transducer with Cache sensor [K03406]
  mcpA2 (PhaeoP97_01177): chemoreceptor McpA [K03406]
  PhaeoP97_01865: putative methyl-accepting chemotaxis protein [K03406]
  PhaeoP97_02366: Methyl-accepting chemotaxis protein [K03406]
  PhaeoP97_02421: putative methyl-accepting chemotaxis protein [K03406]
  mcpA1 (PhaeoP97_02842): chemoreceptor McpA [K03406]
  PhaeoP97_03588: methyl-accepting chemotaxis protein [K03406]
  PhaeoP97_03741: Methyl-accepting chemotaxis protein [K03406]
  PhaeoP97_02565: D-ribose transporter subunit RbsB [K10439]
  cheA (PhaeoP97_03738): chemotaxis protein CheA [K03407; EC 2.7.13.3]
  cheW (PhaeoP97_03737): putative chemotaxis protein CheW [K03408]
  PhaeoP97_03735: response regulator receiver domain-containing protein [K03413]
  PhaeoP97_03739: response regulator receiver [K03413]
  PhaeoP97_03742: putative chemotaxis response regulator protein-glutamate methylesterase [K03412; EC 3.1.1.61, 3.5.1.44]
  PhaeoP97_01666: CheR and CheB-like -like protein [K13924; EC 2.1.1.80, 3.1.1.61]
  cheD2 (PhaeoP97_03743): putative chemoreceptor glutamine deamidase CheD [K03411; EC 3.5.1.44]
  PhaeoP97_03736: methyltransferase, cheR type [K00575; EC 2.1.1.80]
  PhaeoP97_01917: Flagellar motor switch protein [K02410]
  PhaeoP97_01269: Flagellar motor switch protein [K02416]
  fliN (PhaeoP97_03385): flagellar motor switch protein FliN [K02417]
  motA (PhaeoP97_03379): chemotaxis protein MotA [K02556]
  PhaeoP97_03391: chemotaxis protein MotB-like protein [K02557]
